Pathway: Homologous recombination - Malaciobacter canalis
KEGG pathway acaa03440
Organism: Malaciobacter canalis (Prokaryotes > Bacteria > Campylobacterota > Malaciobacter)
Genes are placed on KEGG's reference pathway by orthology. The organism may not use every step.
Class: Genetic Information Processing > Replication and repair

Homologous recombination (HR) is essential for the accurate repair of DNA double-strand breaks (DSBs), potentially lethal lesions. HR takes place in the late S-G2 phase of the cell cycle and involves the generation of a single-stranded region of DNA, followed by strand invasion, formation of a Holliday junction, DNA synthesis using the intact strand as a template, branch migration and resolution. It is investigated that RecA/Rad51 family proteins play a central role. The breast cancer susceptibility protein Brca2 and the RecQ helicase BLM (Bloom syndrome mutated) are tumor suppressors that maintain genome integrity, at least in part, through HR.

## Genes
- recJ (ACAN_2722): single-stranded DNA-specific exonuclease [K07462; EC 3.1.-.-]
- ssb (ACAN_2473): single-stranded DNA binding protein [K03111]
- recR (ACAN_1344): recombination protein [K06187]
- recA (ACAN_2673): recombinase [K03553]
- ruvA (ACAN_0965): RuvABC resolvasome, subunit RuvA [K03550]
- ruvB (ACAN_2221): RuvABC resolvasome, subunit RuvB [K03551; EC 5.6.2.4]
- ruvC (ACAN_2790): RuvABC resolvasome, subunit RuvC [K01159; EC 3.1.21.10]
- addA (ACAN_0425): AddAB recombination complex, helicase AddA [K03582; EC 3.1.11.5]
- ACAN_1657: helicase, RecD/TraA family (non-RecBCD) [K03581; EC 3.1.11.5]
- dnaE (ACAN_2729): DNA polymerase III, alpha subunit [K02337; EC 2.7.7.7]
- dnaN (ACAN_0002): DNA polymerase III, beta subunit [K02338; EC 2.7.7.7]
- dnaX (ACAN_2424): DNA polymerase III, gamma and tau subunits [K02343; EC 2.7.7.7]
- holA (ACAN_2475): DNA polymerase III, delta subunit [K02340; EC 2.7.7.7]
- holB (ACAN_1434): DNA polymerase III, delta prime subunit [K02341; EC 2.7.7.7]
- dnaQ3 (ACAN_1847): DNA polymerase III, epsilon subunit [K02342; EC 2.7.7.7]
- ACAN_2001: DEDDh 3'-5' exonuclease domain family protein [K02342; EC 2.7.7.7]
- dnaQ1 (ACAN_0648): DNA polymerase III, epsilon subunit [K02342; EC 2.7.7.7]
- dnaQ2 (ACAN_0652): DNA polymerase III, epsilon subunit [K02342; EC 2.7.7.7]
- priA (ACAN_1168): primosomal protein N' [K04066; EC 5.6.2.4]
- ACAN_0126: putative Rad52/22 family double-strand break repair protein [K10873]
